A KEGG organism pathway
Organism: Streptomyces tubercidicus (Prokaryotes > Bacteria > Actinomycetota > Streptomyces)
Genes are placed on KEGG's reference pathway by orthology. The organism may not use every step.

Reactions
- Pretetramid => 6-Methylpretetramide. S-Adenosyl-L-methionine + Pretetramid <=> S-Adenosyl-L-homocysteine + 6-Methylpretetramide (R09189, EC 2.1.1.-). Catalysed by C-methyltransferase: STRTU_006484.
- Tetracycline => Chlortetracycline. Tetracycline + FADH2 + Cl- + Oxygen + H+ <=> Chlortetracycline + FAD + 2 H2O (R11478, EC 1.14.19.49). Catalysed by tetracycline 7-halogenase / FADH2 O2-dependent halogenase: STRTU_005058.
- Malonyl-CoA + Malonamoyl-[acyl-carrier protein] => 18-Carbamoyl-3,5,7,9,11,13,15,17-octaoxooctadecanoyl-[acp]. Malonamoyl-[acyl-carrier protein] + 8 Malonyl-CoA <=> 18-Carbamoyl-3,5,7,9,11,13,15,17-octaoxooctadecanoyl-[acp] + 8 CO2 + 8 CoA (R11516, EC 2.3.1.260). Catalysed by minimal PKS ketosynthase (KS/KS alpha): STRTU_005094; minimal PKS chain-length factor (CLF/KS beta): STRTU_005095; minimal PKS acyl carrier protein: STRTU_005096.
- 18-Carbamoyl-3,5,7,9,11,13,15,17-octaoxooctadecanoyl-[acp] => C-9 Reduced nonaketamide. 18-Carbamoyl-3,5,7,9,11,13,15,17-octaoxooctadecanoyl-[acp] + NADPH + H+ <=> C-9 Reduced nonaketamide + NADP+ (R06642, EC 1.1.1.-). Catalysed by ketoreductase: fabG (STRTU_005097).

Compounds on the reference map, across all species
Malonyl-CoA; Malonyl-[acyl-carrier protein]; Anhydrotetracycline; 5a,11a-Dehydrotetracycline; Tetracycline; Chlortetracycline; Oxytetracycline; 4-Keto-anhydrotetracycline; 4-Hydroxy-6-methylpretetramide; 6-Methylpretetramide; 4-Amino-anhydrotetracycline; 18-Carbamoyl-3,5,7,9,11,13,15,17-octaoxooctadecanoyl-[acp]; C-9 Reduced nonaketamide; Nonaketamide monocyclic intermediate; Nonaketamide tricyclic intermediate; Pretetramid; 5a,11a-Dehydrooxytetracycline; 11a-Hydroxytetracycline; Malonamoyl-[acyl-carrier protein]; 11a-Hydroxyoxytetracycline; 11a-Hydroxy-7-chlortetracycline

Name of this pathway: Tetracycline biosynthesis - Streptomyces tubercidicus
KEGG pathway stud00253
Class: Metabolism > Metabolism of terpenoids and polyketides

Tetracyclines are aromatic polyketide antibiotics produced by Streptomyces species via type II polyketide synthases (PKSs). Tetracyclines contain a linear tetracyclic skeleton, which is formed from a malonamate starter unit and malonyl-CoA extender units through a common polyketide pathway. This diagram shows biosynthesis of naturally occurring tetracyclines (tetracycline, oxytetracycline and chlortetracycline) via a common intermediate anhydrotetracycline.

Modules complete in this genome
- Type II polyketide backbone biosynthesis, acyl-CoA + malonyl-CoA => polyketide (M00778)

Drugs
- Tetracycline (JAN/USP/INN); Chlortetracycline (INN)

Related pathways
- Biosynthesis of type II polyketide backbone
